Gluconeogenesis in Kyrpidia tusciae DSM 2912

Class: Carbohydrate biosynthesis. Proteins placed by automatic annotation (unreviewed entries).

Member: glucose-6-phosphate isomerase (EC 5.3.1.9). Genes: pgi (Btus_1909, D5WQJ6)
  alpha-D-glucose 6-phosphate = beta-D-fructose 6-phosphate [RHEA:11816]
Member: triose-phosphate isomerase (EC 5.3.1.1). Genes: tpiA (Btus_2141, D5WR89)
  D-glyceraldehyde 3-phosphate = dihydroxyacetone phosphate [RHEA:18585]
Member: phosphoenolpyruvate carboxykinase (ATP) (EC 4.1.1.49). Genes: pckA (Btus_2447, D5WSU1)
  oxaloacetate + ATP = phosphoenolpyruvate + ADP + CO2 [RHEA:18617]
Member: L-serine ammonia-lyase (EC 4.3.1.17). Genes: Btus_3075 (D5WWC8)
  L-serine = pyruvate + NH4(+) [RHEA:19169]
